Toll and Imd signaling pathway - Chiloscyllium punctatum (brownbanded bambooshark)
KEGG pathway cpun04624
Organism: Chiloscyllium punctatum (brownbanded bambooshark) (Eukaryotes > Animals > other Vertebrates > Cartilaginous fishes)
The steps and any description are KEGG's general ones. This genome's genes are matched to them by orthology.
Class: Organismal Systems > Immune system

Insects, such as Drosophila, have evolved complex mechanisms to combat microbial infection. TOLL and IMD pathways are responsible for the immune response that functions through the production of antimicrobial peptides (AMPs). The TOLL pathway mainly detects fungi, Gram-positive bacteria and virulence factors (proteases et al.). Activation of the TOLL pathway results in degradation of Cactus and localization of Dorsal and Dif to the nucleus. On the other hand, the IMD pathway responses to Gram-negative bacteria and leads to the activation of Relish. Dorsal, Dif and Relish induce the transcriptional up-regulation of AMPs in the nucleus.

[Interactions and regulation (reference wiring, genes placed by orthology)]
* 140457847 [IRAK4] binds myd88 and irak1.
* irak1 activates nfkbiab/140454586 [NFKBIA] by phosphorylation.
* nfkbiab/140454586 [NFKBIA] binds rel.
* map3k4 activates 140464325 [MAP2K3] by phosphorylation.
* ube2v2/140462979 [UBE2V] binds ube2na.
* birc2 binds ube2na.
* map3k7 activates map2k7 by phosphorylation.
* map3k7 binds tab2.
* map2k7 activates mapk8a/mapk10/140492082 [JNK] by phosphorylation.
* ikbkb activates nfkb1/140492319 [NFKB1] by phosphorylation.
* faf1 inhibits nfkb1/140492319 [NFKB1].

[Genes]
* 140468151: peptidoglycan recognition protein [K01446]
* fadd (140493851): FAS-associated death domain protein [K02373]
* nfkb1 (140485535): nuclear factor NF-kappa-B p105 subunit [K02580]
* 140492319: nuclear factor NF-kappa-B p105 subunit [K02580]
* tab2 (140483235): TAK1-binding protein 2 [K04404]
* map3k7 (140460516): mitogen-activated protein kinase kinase kinase 7 [K04427; EC 2.7.11.25]
* map3k4 (140483168): mitogen-activated protein kinase kinase kinase 4 [K04428; EC 2.7.11.25]
* map2k7 (140467940): mitogen-activated protein kinase kinase 7 [K04431; EC 2.7.12.2]
* 140464325: mitogen-activated protein kinase kinase 3 [K04432; EC 2.7.12.2]
* mapk8a (140484633): mitogen-activated protein kinase 8/9/10 (c-Jun N-terminal kinase) [K04440; EC 2.7.11.24]
* 140492082: mitogen-activated protein kinase 8/9/10 (c-Jun N-terminal kinase) [K04440; EC 2.7.11.24]
* mapk10 (140496242): mitogen-activated protein kinase 8/9/10 (c-Jun N-terminal kinase) [K04440; EC 2.7.11.24]
* jun (140479877): transcription factor AP-1 [K04448]
* atf2 (140482165): cyclic AMP-dependent transcription factor ATF-2 [K04450]
* myd88 (140476975): myeloid differentiation primary response protein MyD88 [K04729]
* irak1 (140470034): interleukin-1 receptor-associated kinase 1 [K04730; EC 2.7.11.1]
* 140457847: interleukin-1 receptor-associated kinase 4 [K04733; EC 2.7.11.1]
* 140454586: NF-kappa-B inhibitor alpha [K04734]
* nfkbiab (140476377): NF-kappa-B inhibitor alpha [K04734]
* ikbkb (140459749): inhibitor of nuclear factor kappa-B kinase subunit beta [K07209; EC 2.7.11.10]
* rel (140483072): c-Rel proto-oncogene protein [K09254]
* 140485944: ankyrin-2-like isoform X1 [K09255]
* ube2na (140466758): ubiquitin-conjugating enzyme E2 N [K10580; EC 2.3.2.23]
* 140462979: ubiquitin-conjugating enzyme E2 variant [K10704]
* ube2v2 (140477137): ubiquitin-conjugating enzyme E2 variant [K10704]
* birc2 (140481678): baculoviral IAP repeat-containing protein 2/3 [K16060]
* faf1 (140479902): FAS-associated factor 1 [K20703]
